Tryptophan metabolism - Corynebacterium faecale
KEGG pathway cfac00380
Organism: Corynebacterium faecale (Prokaryotes > Bacteria > Actinomycetota > Corynebacterium)
The steps and any description are KEGG's general ones. This genome's genes are matched to them by orthology.
Class: Metabolism > Amino acid metabolism

Reactions:
- 3-Hydroxyanthranilate => Cinnavalininate. 2 3-Hydroxyanthranilate + 4 Oxygen <=> Cinnavalininate + 2 Superoxide + 2 Hydrogen peroxide + 2 H+ (R02670, EC 1.11.1.6). Catalysed by catalase: katE (CFAEC_00220), katA (CFAEC_01110).
- Indole-3-acetaldehyde => Indole-3-acetate. Indole-3-acetaldehyde + NAD+ + H2O <=> Indole-3-acetate + NADH + H+ (R02678, EC 1.2.1.3). Catalysed by aldehyde dehydrogenase (NAD+): yfmT (CFAEC_00245), geoB (CFAEC_02300).
- 2-Oxoadipate => Glutaryl-CoA. 2-Oxoadipate + CoA + NAD+ <=> Glutaryl-CoA + CO2 + NADH + H+ (R01933, EC 1.2.1.-). Catalysed by dihydrolipoyl dehydrogenase: lpd (CFAEC_01525).
- Acetoacetyl-CoA => Acetyl-CoA. 2 Acetyl-CoA <=> CoA + Acetoacetyl-CoA (R00238, EC 2.3.1.9). Catalysed by acetyl-CoA C-acetyltransferase: thlA (CFAEC_00275), bktB (CFAEC_10530).
- 5-Hydroxyindoleacetaldehyde => 5-Hydroxyindoleacetate. 5-Hydroxyindoleacetaldehyde + NAD+ + H2O <=> 5-Hydroxyindoleacetate + H+ + NADH (R04903, EC 1.2.1.3). Catalysed by aldehyde dehydrogenase (NAD+): yfmT, geoB.

Compounds on the reference map, across all species:
Acetyl-CoA; L-Tryptophan; Anthranilate; 2-Oxoadipate; L-Kynurenine; Indolepyruvate; Acetoacetyl-CoA; Tryptamine; Indole; Glutaryl-CoA; 3-Hydroxyanthranilate; Indole-3-acetaldehyde; 5-Hydroxy-L-tryptophan; Serotonin; Crotonoyl-CoA; Indole-3-acetate; Indole-3-ethanol; N-Acetylserotonin; 7,8-Dihydroxykynurenate; (S)-3-Hydroxybutanoyl-CoA; 7,8-Dihydro-7,8-dihydroxykynurenate; 4-(2-Aminophenyl)-2,4-dioxobutanoate; Melatonin; 4-Hydroxy-2-quinolinecarboxylic acid; 2-Aminophenol; 2-Aminophenoxazin-3-one; N-Acetylisatin; 2-Aminomuconate; N-Acetylindoxyl; Xanthurenic acid; (Indol-3-yl)acetamide; L-Formylkynurenine; 2,3-Dihydroxyindole; Indole-3-acetaldehyde oxime; 3-Indoleacetonitrile; 3-Hydroxy-L-kynurenine; (Indol-3-yl)glycolaldehyde; gamma-Oxalocrotonate; 2-Formylaminobenzaldehyde; Quinolinate; 2-Aminomuconate semialdehyde; 2-Amino-3-carboxymuconate semialdehyde; 5-Hydroxyindoleacetaldehyde; 5-Hydroxyindoleacetate; 3-Hydroxykynurenamine; 4,8-Dihydroxyquinoline; 5-Hydroxykynurenamine; 4,6-Dihydroxyquinoline; Cinnavalininate; 5-(3'-Carboxy-3'-oxopropenyl)-4,6-dihydroxypicolinate; Formyl-N-acetyl-5-methoxykynurenamine; 6-Hydroxymelatonin; 3-Methylindolepyruvate; 4-(2-Amino-3-hydroxyphenyl)-2,4-dioxobutanoate; 5-Hydroxyindolepyruvate; Formyl-5-hydroxykynurenamine; 5-Hydroxy-N-formylkynurenine; 5-Hydroxykynurenine; 4-(2-Amino-5-hydroxyphenyl)-2,4-dioxobutanoate; Formylanthranilate; 5-(2'-Formylethyl)-4,6-dihydroxypicolinate; 5-(2'-Carboxyethyl)-4,6-dihydroxypicolinate; 5-(3'-Carboxy-3'-oxopropyl)-4,6-dihydroxypicolinate; Indoxyl; 5-Methoxytryptamine; 5-Methoxyindoleacetate; 6-Hydroxykynurenate; 8-Methoxykynurenate; 3-Methoxyanthranilate; 5-Hydroxyindoleacetylglycine; 3-Methyldioxyindole; 2-Formaminobenzoylacetate; Glucobrassicin; N-Methylserotonin; N-Methyltryptamine; Skatole; Picolinic acid; Indolylmethylthiohydroximate; Indolylmethyl-desulfoglucosinolate; S-(Indolylmethylthiohydroximoyl)-L-cysteine; N-Hydroxyl-tryptamine; (R)-(Indol-3-yl)lactate; 2-Oxoindole-3-acetate; Didemethylasterriquinone D

Related pathways:
- Glycolysis / Gluconeogenesis; Benzoate degradation; Phenylalanine, tyrosine and tryptophan biosynthesis; Aminobenzoate degradation; Nicotinate and nicotinamide metabolism
